One subsystem of AGORA2 Aeromonas jandaei Riv2, a genome-scale metabolic model of Aeromonas jandaei Riv2, version 2.01: 21 reactions and 17 genes.

1. oxidoreductase, EC 1.14.13.-
   2-Octaprenyl-3-methyl-6-methoxy-1,4-benzoquinone + Nicotinamide adenine dinucleotide phosphate - reduced + O2 → Water + Nicotinamide adenine dinucleotide phosphate + 2-Octaprenyl-3-methyl-5-hydroxy-6-methoxy-1,4-benzoquinone  (cytosol)
   Genes: g.239699.CDS.2106 or g.239699.CDS.2263

2. S-adenosylmethione:2-demthylmenaquinone methyltransferase (menaquinone 8)
   2-Demethylmenaquinone 8 + S-Adenosyl-L-methionine ⇌ S-Adenosyl-L-homocysteine + proton + Menaquinone 8  (cytosol)
   Genes: g.239699.CDS.3480

3. 2-heptaprenyl-1,4-naphthoquinone methyltransferase (EC 2.1.1.163), EC 2.1.1.-
   S-Adenosyl-L-methionine + Demethylphylloquinone ⇌ S-Adenosyl-L-homocysteine + proton + phylloquinone  (cytosol)
   Genes: g.239699.CDS.3480

4. Chorismate pyruvate lyase, EC 4.1.3.40
   chorismate → 4-hydroxybenzoate + Pyruvate  (cytosol)
   Genes: g.239699.CDS.3735

5. Hydroxybenzoate octaprenyltransferase, EC 2.5.1.39
   4-hydroxybenzoate + all-trans-Octaprenyl diphosphate → 3-Octaprenyl-4-hydroxybenzoate + Diphosphate  (cytosol)
   Genes: g.239699.CDS.3310

6. Octaprenyl-hydroxybenzoate decarboxylase, EC 4.1.1.-
   3-Octaprenyl-4-hydroxybenzoate + proton → 2-Octaprenylphenol + Carbon dioxide  (cytosol)
   Genes: g.239699.CDS.3871 or g.239699.CDS.3464

7. R04987, EC 1.14.13.-
   2-Octaprenylphenol + proton + Nicotinamide adenine dinucleotide phosphate - reduced + O2 → 2-Octaprenyl-6-hydroxyphenol + Water + Nicotinamide adenine dinucleotide phosphate  (cytosol)
   Genes: g.239699.CDS.3643

8. 2-octaprenyl-6-hydroxyphenol methylase, EC 2.1.1.222, 2.1.1.64
   2-Octaprenyl-6-hydroxyphenol + S-Adenosyl-L-methionine → 2-Octaprenyl-6-methoxyphenol + S-Adenosyl-L-homocysteine + proton  (cytosol)

9. 2-octaprenyl-6-methoxyphenol hydroxylase, EC 1.14.13.-
   2-Octaprenyl-6-methoxyphenol + O2 → 2-Octaprenyl-6-methoxy-1,4-benzoquinone + Water  (cytosol)
   Genes: g.239699.CDS.2463

10. 2-octaprenyl-6-methoxyphenol hydroxylase (anaerobic), EC 1.14.13.-
   2-Octaprenyl-6-methoxyphenol + 2 ATP + 3 Water + Nicotinamide adenine dinucleotide → 2-Octaprenyl-6-methoxy-1,4-benzoquinol + 2 ADP + 3 proton + Nicotinamide adenine dinucleotide - reduced + 2 hydrogenphosphate  (cytosol)

11. 2-Octaprenyl-6-methoxy-benzoquinol methylase, EC 2.1.1.201
   2-Octaprenyl-6-methoxy-1,4-benzoquinol + S-Adenosyl-L-methionine → 2-Octaprenyl-3-methyl-6-methoxy- 1,4-benzoquinol + S-Adenosyl-L-homocysteine + proton  (cytosol)

12. 2-Octaprenyl-3-methyl-6-methoxy-1,4-benzoquinol hydroxylase (anaerobic), EC 1.14.13.-
   2-Octaprenyl-3-methyl-6-methoxy- 1,4-benzoquinol + 2 ATP + 3 Water + Nicotinamide adenine dinucleotide → 2-Octaprenyl-3-methyl-5-hydroxy-6-methoxy-1,4-benzoquinol + 2 ADP + 3 proton + Nicotinamide adenine dinucleotide - reduced + 2 hydrogenphosphate  (cytosol)

13. 3-Dimethylubiquinonol 3-methyltransferase, EC 2.1.1.64
   2-Octaprenyl-3-methyl-5-hydroxy-6-methoxy-1,4-benzoquinol + S-Adenosyl-L-methionine → S-Adenosyl-L-homocysteine + proton + Ubiquinol-8  (cytosol)

14. 2-Octaprenylphenol hydroxylase (anaerobic)
   2-Octaprenylphenol + 2 ATP + 3 Water + Nicotinamide adenine dinucleotide → 2-Octaprenyl-6-hydroxyphenol + 2 ADP + 3 proton + Nicotinamide adenine dinucleotide - reduced + 2 hydrogenphosphate  (cytosol)

15. isochorismate synthase, EC 5.4.99.6
   chorismate ⇌ Isochorismate  (cytosol)
   Genes: g.239699.CDS.2865 or g.239699.CDS.2584

16. 2-succinyl-5-enolpyruvyl-6-hydroxy-3-cyclohexene-1-carboxylic-acid synthase, EC 2.2.1.9
   2-Oxoglutarate + proton + Isochorismate → 2-Succinyl-5-enolpyruvyl-6-hydroxy-3-cyclohexene-1-carboxylate + Carbon dioxide  (cytosol)
   Genes: g.239699.CDS.2246

17. 2-succinyl-6-hydroxy-2,4-cyclohexadiene-1-carboxylate synthase, EC 4.2.99.20
   2-Succinyl-5-enolpyruvyl-6-hydroxy-3-cyclohexene-1-carboxylate → 2-Succinyl-6-hydroxy-2,4-cyclohexadiene-1-carboxylate + Pyruvate  (cytosol)
   Genes: g.239699.CDS.2239

18. O-succinylbenzoate-CoA synthase, EC 4.2.1.-
   2-Succinyl-6-hydroxy-2,4-cyclohexadiene-1-carboxylate → Water + o-Succinylbenzoate  (cytosol)
   Genes: g.239699.CDS.2952

19. o-succinylbenzoate-CoA ligase, EC 6.2.1.26
   ATP + Coenzyme A + o-Succinylbenzoate → AMP + Diphosphate + O-Succinylbenzoyl-CoA  (cytosol)
   Genes: g.239699.CDS.2557

20. naphthoate synthase, EC 4.1.3.36
   O-Succinylbenzoyl-CoA → Coenzyme A + 1,4-Dihydroxy-2-naphthoate  (cytosol)
   Genes: g.239699.CDS.2094 or g.239699.CDS.826

21. 1,4-dihydroxy-2-naphthoate octaprenyltransferase, EC 2.5.1.74
   1,4-Dihydroxy-2-naphthoate + proton + all-trans-Octaprenyl diphosphate → 2-Demethylmenaquinol 8 + Carbon dioxide + Diphosphate  (cytosol)

Subsystem: Ubiquinone and other terpenoid-quinone biosynthesis